A KEGG organism pathway
Organism: Candidatus Minimicrobia naudis (Prokaryotes > Bacteria > Bacteria incertae sedis > Minimicrobia)
Derived from the reference map by orthology, which does not show that the pathway is active here.
Only part of this genome's gene assignments is listed here.

Genes
- recG (KOY48_03355): ATP-dependent DNA helicase RecG [K03655; EC 5.6.2.4]

This pathway is Homologous recombination - Candidatus Minimicrobia naudis.
KEGG pathway mnd03440
Class: Genetic Information Processing > Replication and repair
